MapMan bin: Amino acid metabolism > degradation > branched-chain amino acid > 3-hydroxyisobutyryl-CoA hydrolase (CHY)
Species: Carica papaya
Database: MapMan bin assignment (PLAZA 5.0)
Identifier: 4.2.7.4
Parent bin: Amino acid metabolism > degradation > branched-chain amino acid

Genes assigned to this bin (2):
- Cpa.g.sc127.34
- Cpa.g.sc218.2
